Clusters of the STRING functional association network
Organism: Rhodotorula toruloides
Each line gives the genes, then the name.

BN2166_0019520, BN2166_0031120, BN2166_0060300, BN2166_0062980, BN2166_0070680 -> Activation of the AP-1 family of transcription factors, and FCERI mediated MAPK activation
BN2166_0008790, BN2166_0009040, BN2166_0008830, BN2166_0019590, BN2166_0030000, BN2166_0022780, BN2166_0041090, BN2166_0060800, BN2166_0041620, BN2166_0060780, BN2166_0064110, BN2166_0068710, BN2166_0066020 -> FAD-binding domain, and Biosynthesis of maresins
BN2166_0008790, BN2166_0019590, BN2166_0022780, BN2166_0041620, BN2166_0066020 -> FAD-binding domain
BN2166_0001730, BN2166_0037650, BN2166_0015370, BN2166_0037660, BN2166_0049080 -> N,N-dimethylaniline monooxygenase activity, and Gfd2/YDR514C-like
BN2166_0007250, BN2166_0020670, BN2166_0035830, BN2166_0043530, BN2166_0064630 -> Carnitine synthesis, and N,N-dimethylaniline monooxygenase activity
BN2166_0002390, BN2166_0011270, BN2166_0027180, BN2166_0041100, BN2166_0025620, BN2166_0041110, BN2166_0044080, BN2166_0060340, BN2166_0068890, BN2166_0069180, BN2166_0069230, BN2166_0071910 -> Mixed, incl. Fumarylacetoacetase-like, C-terminal, and Biosynthesis of maresins
BN2166_0002390, BN2166_0027180, BN2166_0041100, BN2166_0041110, BN2166_0044080 -> Fumarylacetoacetase-like, C-terminal, and Lactonase, 7-bladed beta propeller
BN2166_0002080, BN2166_0001510, BN2166_0003160, BN2166_0017000, BN2166_0008030, BN2166_0043500, BN2166_0033560, BN2166_0073000, BN2166_0074400, BN2166_0074410 -> Tryptophan catabolic process, and Amidohydrolase
BN2166_0001510, BN2166_0003160, BN2166_0008030, BN2166_0043500, BN2166_0073000 -> Kynurenine metabolic process
BN2166_0001700, BN2166_0024650, BN2166_0016240, BN2166_0036280, BN2166_0045840, BN2166_0044480, BN2166_0054940, BN2166_0063440, BN2166_0059710, BN2166_0061060, BN2166_0070810 -> Ubiquinone metabolic process, and ADCK1-like domain
BN2166_0036280, BN2166_0045840, BN2166_0044480, BN2166_0063440, BN2166_0059710, BN2166_0070810 -> Ubiquinone metabolic process
BN2166_0007950, BN2166_0007210, BN2166_0018280, BN2166_0036150, BN2166_0039400 -> Mixed, incl. Sulfite transport, and Peptidase M3A/M3B
BN2166_0000500, BN2166_0006100, BN2166_0014350, BN2166_0004810, BN2166_0006430, BN2166_0011480, BN2166_0011610, BN2166_0015680, BN2166_0026900, BN2166_0027150, BN2166_0016680, BN2166_0016160, BN2166_0018460, BN2166_0031650, BN2166_0020930, BN2166_0020960, BN2166_0010520, BN2166_0012620, BN2166_0031640, BN2166_0031610, BN2166_0036380, BN2166_0037380, BN2166_0039230, BN2166_0031470, BN2166_0047780, BN2166_0034720, BN2166_0047160, BN2166_0048310, BN2166_0051280, BN2166_0053530, BN2166_0063550, BN2166_0055530, BN2166_0065800, BN2166_0044420, BN2166_0065780, BN2166_0051020, BN2166_0066910, BN2166_0067060, BN2166_0070630, BN2166_0069760, BN2166_0071810, BN2166_0061620, BN2166_0062270, BN2166_0063720, BN2166_0073120 -> Glycerophospholipid metabolism
BN2166_0006100, BN2166_0014350, BN2166_0004810, BN2166_0006430, BN2166_0015680, BN2166_0026900, BN2166_0027150, BN2166_0016680, BN2166_0018460, BN2166_0012620, BN2166_0031610, BN2166_0036380, BN2166_0037380, BN2166_0031470, BN2166_0047780, BN2166_0047160, BN2166_0048310, BN2166_0051280, BN2166_0063550, BN2166_0065800, BN2166_0065780, BN2166_0070630, BN2166_0069760, BN2166_0071810, BN2166_0062270, BN2166_0073120 -> Mixed, incl. Phosphatidylcholine biosynthetic process, and Phosphotransferase activity, for other substituted phosphate groups
BN2166_0014350, BN2166_0026900, BN2166_0016680, BN2166_0018460, BN2166_0012620, BN2166_0031610, BN2166_0036380, BN2166_0037380, BN2166_0047780, BN2166_0047160, BN2166_0048310, BN2166_0051280, BN2166_0065800, BN2166_0073120 -> Mixed, incl. Role of phospholipids in phagocytosis, and Cardiolipin metabolic process
BN2166_0014350, BN2166_0012620, BN2166_0031610, BN2166_0036380, BN2166_0047780, BN2166_0048310 -> Synthesis of CL, and Cardiolipin metabolic process
BN2166_0026900, BN2166_0016680, BN2166_0018460, BN2166_0037380, BN2166_0047160, BN2166_0051280 -> Role of phospholipids in phagocytosis, and UbiA prenyltransferase family
BN2166_0006100, BN2166_0006430, BN2166_0015680, BN2166_0031470, BN2166_0063550, BN2166_0065780, BN2166_0070630, BN2166_0069760, BN2166_0071810, BN2166_0062270 -> Phosphatidylethanolamine biosynthetic process, and Phospholipid methyltransferase
BN2166_0006430, BN2166_0015680, BN2166_0031470, BN2166_0063550, BN2166_0071810 -> Phospholipid methyltransferase, and CDP-alcohol phosphatidyltransferase
BN2166_0066280, BN2166_0006180, BN2166_0016670, BN2166_0024020, BN2166_0062150, BN2166_0063970 -> Mixed, incl. Sema3A PAK dependent Axon repulsion, and Caleosin-related
BN2166_0000500, BN2166_0011480, BN2166_0031650, BN2166_0020930, BN2166_0020960, BN2166_0010520, BN2166_0031640, BN2166_0039230, BN2166_0034720, BN2166_0053530, BN2166_0044420, BN2166_0051020, BN2166_0066910, BN2166_0067060, BN2166_0061620, BN2166_0063720 -> Alditol phosphate metabolic process, and Phosphate acyltransferases
BN2166_0000500, BN2166_0020930, BN2166_0020960, BN2166_0010520, BN2166_0039230, BN2166_0053530, BN2166_0044420, BN2166_0051020, BN2166_0061620, BN2166_0063720 -> Phosphate acyltransferases, and 1-acylglycerol-3-phosphate O-acyltransferase activity
BN2166_0000500, BN2166_0039230, BN2166_0044420, BN2166_0051020, BN2166_0061620 -> 1-acylglycerol-3-phosphate O-acyltransferase activity, and Acyltransferase, C-terminal domain
BN2166_0003600, BN2166_0002660, BN2166_0015390, BN2166_0013830, BN2166_0013980, BN2166_0028140, BN2166_0029580, BN2166_0031980, BN2166_0041960, BN2166_0048340, BN2166_0048180, BN2166_0054630, BN2166_0061310, BN2166_0068190, BN2166_0055370, BN2166_0073760 -> Mixed, incl. Long-chain fatty acid metabolic process, and Acyl chain remodeling of DAG and TAG
BN2166_0015390, BN2166_0013980, BN2166_0028140, BN2166_0029580, BN2166_0031980, BN2166_0048340, BN2166_0048180, BN2166_0061310, BN2166_0068190, BN2166_0055370, BN2166_0073760 -> Mixed, incl. Acyl chain remodeling of DAG and TAG, and HDL remodeling
BN2166_0029580, BN2166_0048340, BN2166_0048180, BN2166_0061310, BN2166_0073760 -> HDL remodeling, and Triglyceride biosynthetic process
BN2166_0015390, BN2166_0013980, BN2166_0028140, BN2166_0068190, BN2166_0055370 -> Acyl chain remodeling of DAG and TAG, and Long-chain fatty acid-CoA ligase activity
BN2166_0003600, BN2166_0002660, BN2166_0013830, BN2166_0041960, BN2166_0054630 -> Fatty acid synthase, and Long-chain fatty acid-CoA ligase activity
BN2166_0045000, BN2166_0003010, BN2166_0012950, BN2166_0003330, BN2166_0005430, BN2166_0007130, BN2166_0010430, BN2166_0021600, BN2166_0022750, BN2166_0015490, BN2166_0015330, BN2166_0020190, BN2166_0002920, BN2166_0021190, BN2166_0019480, BN2166_0020080, BN2166_0020130, BN2166_0022760, BN2166_0022810, BN2166_0028510, BN2166_0041500, BN2166_0035390, BN2166_0043800, BN2166_0044950, BN2166_0032910, BN2166_0035380, BN2166_0028320, BN2166_0042480, BN2166_0053550, BN2166_0045930, BN2166_0057900, BN2166_0035370, BN2166_0050830, BN2166_0048410, BN2166_0061500, BN2166_0041120, BN2166_0058890, BN2166_0060890, BN2166_0061140, BN2166_0069690, BN2166_0074340, BN2166_0072130, BN2166_0073280, BN2166_0067170, BN2166_0071470 -> Mixed, incl. Sulfate assimilation, and Nitrate metabolic process
BN2166_0045000, BN2166_0003010, BN2166_0012950, BN2166_0003330, BN2166_0005430, BN2166_0007130, BN2166_0021600, BN2166_0022750, BN2166_0015490, BN2166_0015330, BN2166_0020190, BN2166_0002920, BN2166_0019480, BN2166_0020080, BN2166_0020130, BN2166_0022760, BN2166_0041500, BN2166_0035390, BN2166_0043800, BN2166_0044950, BN2166_0035380, BN2166_0042480, BN2166_0053550, BN2166_0045930, BN2166_0057900, BN2166_0035370, BN2166_0050830, BN2166_0048410, BN2166_0061500, BN2166_0041120, BN2166_0058890, BN2166_0060890, BN2166_0061140, BN2166_0069690, BN2166_0072130, BN2166_0073280, BN2166_0071470 -> Mixed, incl. Nitrate metabolic process, and Molybdenum cofactor biosynthesis
BN2166_0045000, BN2166_0003010, BN2166_0012950, BN2166_0003330, BN2166_0005430, BN2166_0021600, BN2166_0022750, BN2166_0015330, BN2166_0020190, BN2166_0019480, BN2166_0020130, BN2166_0022760, BN2166_0035390, BN2166_0044950, BN2166_0035380, BN2166_0053550, BN2166_0045930, BN2166_0035370, BN2166_0050830, BN2166_0048410, BN2166_0061500, BN2166_0058890, BN2166_0060890, BN2166_0061140, BN2166_0073280, BN2166_0071470 -> Mixed, incl. Nitrate metabolic process, and Sulfate assimilation
BN2166_0045000, BN2166_0012950, BN2166_0015330, BN2166_0019480, BN2166_0035390, BN2166_0035380, BN2166_0035370, BN2166_0050830, BN2166_0058890, BN2166_0060890 -> Nitrate metabolic process, and O2/CO2 exchange in erythrocytes
BN2166_0015330, BN2166_0035390, BN2166_0035370, BN2166_0058890, BN2166_0060890 -> Nitrate reductase activity, and Nitrate import
BN2166_0001750, BN2166_0009700, BN2166_0005860, BN2166_0009760, BN2166_0010860, BN2166_0010910, BN2166_0001120, BN2166_0015410, BN2166_0031200, BN2166_0019810, BN2166_0034040, BN2166_0034490, BN2166_0035760, BN2166_0035960, BN2166_0047500, BN2166_0027020, BN2166_0047980, BN2166_0035770, BN2166_0065850, BN2166_0057560, BN2166_0058410, BN2166_0062930, BN2166_0066340, BN2166_0061460, BN2166_0074100, BN2166_0065580, BN2166_0065930 -> MAPK cascade, and Osmosensory signaling pathway
BN2166_0003010, BN2166_0003330, BN2166_0021600, BN2166_0044950, BN2166_0053550, BN2166_0048410, BN2166_0061500, BN2166_0061140, BN2166_0073280, BN2166_0071470 -> Sulfate assimilation, and Vitamin B2 (riboflavin) metabolism
BN2166_0003010, BN2166_0003330, BN2166_0021600, BN2166_0061140, BN2166_0073280 -> Sulfate assimilation
BN2166_0001750, BN2166_0009700, BN2166_0005860, BN2166_0009760, BN2166_0010910, BN2166_0001120, BN2166_0015410, BN2166_0031200, BN2166_0019810, BN2166_0034040, BN2166_0035760, BN2166_0035960, BN2166_0047980, BN2166_0035770, BN2166_0065850, BN2166_0057560, BN2166_0058410, BN2166_0062930, BN2166_0066340, BN2166_0061460, BN2166_0065930 -> MAPK cascade, and Negative regulation of MAPK cascade
BN2166_0007130, BN2166_0015490, BN2166_0020080, BN2166_0041500, BN2166_0069690, BN2166_0072130 -> Molybdenum cofactor biosynthesis
BN2166_0010430, BN2166_0021190, BN2166_0022810, BN2166_0032910, BN2166_0067170 -> Siroheme metabolic process, and Heme biosynthesis
